Organism: Craterilacuibacter sinensis. Proteins placed by automatic annotation (unreviewed entries).

Member: carnitine monooxygenase (EC 1.14.13.239). Genes: GQF02_11535 (A0A845BQD0)
  (R)-carnitine + NADPH + O2 + H(+) = (3R)-3-hydroxy-4-oxobutanoate + trimethylamine + NADP(+) + H2O [RHEA:55368]
  (R)-carnitine + NADH + O2 + H(+) = (3R)-3-hydroxy-4-oxobutanoate + trimethylamine + NAD(+) + H2O [RHEA:55396]

Pathway: carnitine metabolism (amine and polyamine metabolism) in Craterilacuibacter sinensis.
